L-proline biosynthesis in Flavobacterium bomense

Class: Amino-acid biosynthesis. Proteins placed by automatic annotation (unreviewed entries).

Sub-pathway: L-glutamate 5-semialdehyde from L-glutamate
Step 1 of 2: glutamate 5-kinase (EC 2.7.2.11). Genes: proB (EKL98_10810, A0A3S0PVR1)
  L-glutamate + ATP = L-glutamyl 5-phosphate + ADP [RHEA:14877]
Step 2 of 2: glutamate-5-semialdehyde dehydrogenase (EC 1.2.1.41). Genes: proA (EKL98_10805, A0A432CKW5)
  L-glutamate 5-semialdehyde + phosphate + NADP(+) = L-glutamyl 5-phosphate + NADPH + H(+) [RHEA:19541]

Sub-pathway: L-proline from L-glutamate 5-semialdehyde
Step 1 of 1: pyrroline-5-carboxylate reductase (EC 1.5.1.2). Genes: proC (EKL98_01005, A0A432CR62)
  L-proline + NADP(+) = (S)-1-pyrroline-5-carboxylate + NADPH + 2 H(+) [RHEA:14109]
  L-proline + NAD(+) = (S)-1-pyrroline-5-carboxylate + NADH + 2 H(+) [RHEA:14105]

Not placed at a step:
Other members. Genes: rocD (EKL98_05450, A0A3S0Q9A6)
